Peroxisomal fatty acid beta-oxidation in Aspergillus minisclerotigenes

Class: Lipid metabolism. Proteins placed by automatic annotation (unreviewed entries).

Member: acyl-CoA oxidase (EC 1.3.3.6). Genes: BDV30DRAFT_213297 (A0A5N6J1Z8), BDV30DRAFT_249001 (A0A5N6J4U1)
  a 2,3-saturated acyl-CoA + O2 = a (2E)-enoyl-CoA + H2O2 [RHEA:38959]
Other members. Genes: BDV30DRAFT_220724 (A0A5N6IK77)
